Starch metabolism in Thermoanaerobacter kivui DSM 2030 LKT 1
Subsystem of EMBL GEMs Thermoanaerobacter kivui DSM 2030 LKT 1, a genome-scale metabolic model of Thermoanaerobacter kivui DSM 2030 LKT 1. It holds 3 reactions and 2 genes.
The model file names no subsystems; reactions are grouped by the subsystem or pathway that their identifiers have in BiGG, VMH, KEGG or MetaCyc, so a group may be only a fragment of its pathway.

1. Starch hydrolysis by alpha-1,4-amylase and alpha-1,6 pullulanase (AMYe)
   499 H2O + Starch n=1200 repeat units (300 repeat units amylose, 900 repeat units amylopectin, corresponds to potatoe starch) -> 100 D-Glucose + 100 Maltose + 300 Maltotriose  (extracellular space)
   Genes: WP_049685052.1 and WP_049685538.1

2. Amylose hydrolysis by alpha-1,4-amylase (AMYLe)
   199 H2O + Amylose (n=300 repeat units, alpha-1,4-glc) -> 100 D-Glucose + 100 Maltose  (extracellular space)
   Genes: WP_049685538.1

3. Pullulane hydrolysis by alpha-1,6 pullulanase and ? (PULLe)
   399 H2O + Pullulan (n=1200 repeat units, alpha-1,4 and alph-1,6 bounds) -> 400 Maltotriose  (extracellular space)
   Genes: WP_049685052.1

Genes: WP_049685052.1, WP_049685538.1